Necroptosis - Fulmarus glacialis (Northern fulmar)
KEGG pathway fga04217
Organism: Fulmarus glacialis (Northern fulmar) (Eukaryotes > Animals > Birds > other Neoaves)
Genes are placed on KEGG's reference pathway by orthology. The organism may not use every step.
Class: Cellular Processes > Cell growth and death

## Interactions and regulation (reference wiring, genes placed by orthology)
  CYBB activates CAMK2D/104078326 [CAMK2]/104083485 [CAMK2].
  CAMK2D/104078326 [CAMK2]/104083485 [CAMK2] indirectly activates the complex of 104071703 [SLC25A4S] group (104071703 [SLC25A4S], 104077890 [SLC25A4S], 104081171 [SLC25A4S], 104083939 [SLC25A4S]) + VDAC1/VDAC2/VDAC3 + PPID.
  104071065 [TNFSF10] activates 104076004 [TNFRSF10A_B].
  104076004 [TNFRSF10A_B] activates RIPK1.
  104078328 [TNFRSF1A] activates TRADD.
  TRADD binds TRAF2/TRAF5 and RIPK1.
  TRAF2/TRAF5 binds XIAP/104070819 [BIRC2_3].
  XIAP/104070819 [BIRC2_3] inhibits RIPK1 by ubiquitination.
  SPATA2 activates CYLD/104083778 [CYLD].
  CYLD/104083778 [CYLD] activates RIPK1.
  FADD binds 104082182 [CASP8].
  104082182 [CASP8] inhibits CYLD/104083778 [CYLD] and RIPK1.
  CFLAR inhibits 104082182 [CASP8].
  The complex of VDAC1/VDAC2/VDAC3 + PPID binds 104071703 [SLC25A4S] group.
  FASLG activates 104078869 [TNFRSF6].
  IFNG group (IFNG, 104075839 [IFNA], 104076431 [IFNA], 104078379 [IFNB]) activates IFNAR1 group (IFNAR1, IFNGR1, IFNGR2, 104071885 [IFNAR2]).
  IFNAR1 group activates TYK2/104077951 [JAK1].
  TYK2/104077951 [JAK1] activates STAT1/STAT4/104075266 [STAT3].
  STAT1/STAT4/104075266 [STAT3] induces expression of EIF2AK2 and RIPK1.
  RIPK1 indirectly inhibits 104071703 [SLC25A4S] group.
  EIF2AK2 activates RIPK1.
  SQSTM1 activates RIPK1.
  HSP90AB1/HSP90AA1 activates RIPK1.
  Calcium cation activates PLA2G4F group (PLA2G4F, 104070557 [PLA2G4], 104074814 [PLA2G4], 104080318 [PLA2G4], 104080320 [PLA2G4], 104080418 [PLA2G4], 104083875 [PLA2G4], 104083876 [PLA2G4], 104083877 [PLA2G4]) and CAPN2/104074592 [CAPN1].
  MAPK8/MAPK9 indirectly inhibits 104078002 [FTH1].
  PARP1 activates Calcium cation.
  CAPN2/104074592 [CAPN1] activates BID.
  TLR3 activates TICAM1.
  HSP90AB1/HSP90AA1 activates MLKL.
  MLKL activates PGAM5.
  PGAM5 activates DNM1L by dephosphorylation.
  104069427 [H2A] group (104069427 [H2A], 104070967 [H2A], 104074164 [H2A], 104080395 [H2A], 104080396 [H2A], 104082486 [H2A], 104083712 [H2A]) binds 104082211 [PPIA].
  CHMP2A group (CHMP2A, CHMP2B, CHMP3, CHMP4B, CHMP6, CHMP1B, CHMP1A, CHMP5, CHMP7, 104072229 [VPS4]) binds MLKL.
  104075256 [CASP1] activates 104075014 [IL1B].

## Genes
  104078328: tumor necrosis factor receptor superfamily member 1A-like [K03158]
  TRADD (104075788): tumor necrosis factor receptor type 1-associated DEATH domain protein [K03171]
  TRAF2 (104083588): TNF receptor-associated factor 2 [K03173; EC 2.3.2.27]
  TRAF5 (104077706): TNF receptor-associated factor 5 [K09849]
  RIPK1 (104078528): receptor-interacting serine/threonine-protein kinase 1 [K02861; EC 2.7.11.1]
  104070819: inhibitor of apoptosis protein [K16060]
  XIAP (104083647): E3 ubiquitin-protein ligase XIAP [K04725; EC 2.3.2.27]
  SPATA2 (104084010): spermatogenesis-associated protein 2 [K17595]
  CYLD (104072505): ubiquitin carboxyl-terminal hydrolase CYLD isoform X1 [K08601; EC 3.4.19.12]
  104083778: ubiquitin carboxyl-terminal hydrolase CYLD-like [K08601; EC 3.4.19.12]
  FADD (104080225): FAS-associated death domain protein [K02373]
  104082182: caspase-8-like [K04398; EC 3.4.22.61]
  CFLAR (104075096): CASP8 and FADD-like apoptosis regulator [K04724]
  CYBB (104077856): cytochrome b-245 heavy chain [K21421; EC 1.-.-.-]
  CAMK2D (104074493): calcium/calmodulin-dependent protein kinase type II subunit delta [K04515; EC 2.7.11.17]
  104078326: calcium/calmodulin-dependent protein kinase type II subunit alpha [K04515; EC 2.7.11.17]
  104083485: calcium/calmodulin-dependent protein kinase type II subunit gamma-like [K04515; EC 2.7.11.17]
  104071703: ADP/ATP translocase 3 [K05863]
  104077890: LOW QUALITY PROTEIN: ADP/ATP translocase 4-like [K05863]
  104081171: ADP/ATP translocase 2 [K05863]
  104083939: ADP/ATP translocase 1-like [K05863]
  PPID (104083648): peptidyl-prolyl cis-trans isomerase D [K05864; EC 5.2.1.8]
  VDAC1 (104070955): voltage-dependent anion-selective channel protein 1 [K05862]
  VDAC2 (104072659): voltage-dependent anion-selective channel protein 2 isoform X1 [K15040]
  VDAC3 (104071991): voltage-dependent anion-selective channel protein 3 isoform X1 [K15041]
  104070242: glutamate dehydrogenase 1, mitochondrial [K00261; EC 1.4.1.3]
  104077213: glutamate dehydrogenase 1, mitochondrial-like [K00261; EC 1.4.1.3]
  GLUL (104075716): glutamine synthetase [K01915; EC 6.3.1.2]
  104076604: glutamine synthetase-like [K01915; EC 6.3.1.2]
  PYGB (104074132): glycogen phosphorylase, brain form [K00688; EC 2.4.1.1]
  MAPK8 (104075665): mitogen-activated protein kinase 8 [K04440; EC 2.7.11.24]
  MAPK9 (104080968): mitogen-activated protein kinase 9 isoform X1 [K04440; EC 2.7.11.24]
  104078002: ferritin heavy chain [K00522; EC 1.16.3.1]
  104070557: cytosolic phospholipase A2 epsilon-like [K16342; EC 3.1.1.4]
  104074814: cytosolic phospholipase A2 beta-like [K16342; EC 3.1.1.4]
  PLA2G4F (104075116): cytosolic phospholipase A2 zeta isoform X1 [K16342; EC 3.1.1.4]
  104080318: cytosolic phospholipase A2 epsilon-like [K16342; EC 3.1.1.4]
  104080320: cytosolic phospholipase A2 epsilon-like [K16342; EC 3.1.1.4]
  104080418: cytosolic phospholipase A2-like [K16342; EC 3.1.1.4]
  104083875: cytosolic phospholipase A2 epsilon-like [K16342; EC 3.1.1.4]
  104083876: cytosolic phospholipase A2 epsilon-like [K16342; EC 3.1.1.4]
  104083877: cytosolic phospholipase A2 epsilon-like [K16342; EC 3.1.1.4]
  104074592: LOW QUALITY PROTEIN: calpain-1 catalytic subunit-like [K01367; EC 3.4.22.52]
  CAPN2 (104081233): calpain-2 catalytic subunit [K03853; EC 3.4.22.53]
  MLKL (104082163): mixed lineage kinase domain-like protein [K08849; EC 2.7.11.1]
  PGAM5 (104076088): serine/threonine-protein phosphatase PGAM5, mitochondrial [K15637; EC 3.1.3.16]
  DNM1L (104070643): dynamin-1-like protein [K17065; EC 3.6.5.5]
  104075256: caspase-1-like [K01370; EC 3.4.22.36]
  104075014: interleukin-1 receptor antagonist protein-like [K04519]
  CHMP2A (104076910): charged multivesicular body protein 2a [K12191]
  CHMP2B (104079155): charged multivesicular body protein 2b [K12192]
  CHMP3 (104074008): charged multivesicular body protein 3 [K12193]
  CHMP4B (104083177): charged multivesicular body protein 4b [K12194]
  CHMP6 (104083313): charged multivesicular body protein 6 [K12195]
  104072229: vacuolar protein sorting-associated protein 4B [K12196]
  CHMP1B (104071144): charged multivesicular body protein 1b [K12197]
  CHMP1A (104083611): charged multivesicular body protein 1a [K12197]
  CHMP5 (104082776): LOW QUALITY PROTEIN: charged multivesicular body protein 5 [K12198]
  CHMP7 (104070841): charged multivesicular body protein 7 [K15053]
  HMGB1 (104078342): high mobility group protein B1 [K10802]
  104071065: LOW QUALITY PROTEIN: tumor necrosis factor ligand superfamily member 10-like [K04721]
  104076004: tumor necrosis factor receptor superfamily member 10B-like [K04722]
  FASLG (104070358): tumor necrosis factor ligand superfamily member 6 [K04389]
  104078869: tumor necrosis factor receptor superfamily member 6-like [K04390]
  104075839: interferon epsilon-like [K05414]
  104076431: interferon alpha-4-like [K05414]
  104078379: interferon-like [K05415]
  IFNG (104076437): interferon gamma [K04687]
  IFNAR1 (104079982): interferon alpha/beta receptor 1 [K05130]
  104071885: interferon alpha/beta receptor 2-like [K05131]
  IFNGR1 (104075141): LOW QUALITY PROTEIN: interferon gamma receptor 1 [K05132]
  IFNGR2 (104070905): interferon gamma receptor 2 [K05133]
  104077951: LOW QUALITY PROTEIN: tyrosine-protein kinase JAK1-like [K11217; EC 2.7.10.2]
  TYK2 (104079966): non-receptor tyrosine-protein kinase TYK2 [K11219; EC 2.7.10.2]
  STAT1 (104077124): signal transducer and activator of transcription 1-alpha/beta [K11220]
  104075266: LOW QUALITY PROTEIN: signal transducer and activator of transcription 3-like [K04692]
  STAT4 (104075350): signal transducer and activator of transcription 4 [K11222]
  EIF2AK2 (104070250): interferon-induced, double-stranded RNA-activated protein kinase [K16195; EC 2.7.11.1]
  TLR4 (104083104): LOW QUALITY PROTEIN: toll-like receptor 4 [K10160]
  TICAM1 (104072675): TIR domain-containing adapter molecule 1 [K05842]
  TLR3 (104082311): toll-like receptor 3 [K05401]
  SQSTM1 (104070525): sequestosome-1 [K14381]
  HSP90AB1 (104074664): heat shock protein HSP 90-beta isoform X1 [K04079]
  HSP90AA1 (104080193): heat shock protein HSP 90-alpha isoform X1 [K04079]
  TNFAIP3 (104069123): tumor necrosis factor alpha-induced protein 3 [K11859; EC 3.4.19.12]
  PARP1 (104072329): poly [ADP-ribose] polymerase 1 [K24070; EC 2.4.2.30]
  BID (104075513): BH3-interacting domain death agonist [K04726]
  104069427: histone H2A.J [K11251]
  104070967: core histone macro-H2A.2 isoform X1 [K11251]
  104074164: core histone macro-H2A.1 isoform X1 [K11251]
  104080395: histone H2A-beta, sperm-like [K11251]
  104080396: histone H2A-beta, sperm-like [K11251]
  104082486: histone H2A.V-like [K11251]
  104083712: histone H2A.Z [K11251]
  104082211: peptidyl-prolyl cis-trans isomerase A [K03767; EC 5.2.1.8]
  BCL2 (104074711): apoptosis regulator Bcl-2 [K02161]
